MapMan bin: Coenzyme metabolism > molybdenum cofactor biosynthesis
Species: Solanum tuberosum
Database: MapMan bin assignment (PLAZA 5.0)
Identifier: 7.1
Parent bin: Coenzyme metabolism
Child terms with annotated genes: Coenzyme metabolism > molybdenum cofactor biosynthesis > precursor Z biosynthesis (2); Coenzyme metabolism > molybdenum cofactor biosynthesis > molybdopterin biosynthesis (4); Coenzyme metabolism > molybdenum cofactor biosynthesis > modification (1)

Coenzyme metabolism > molybdenum cofactor biosynthesis > precursor Z biosynthesis (2):
LOC102595047, LOC102601362

Coenzyme metabolism > molybdenum cofactor biosynthesis > molybdopterin biosynthesis (4):
- LOC102591732 (molybdopterin synthase catalytic subunit)
- LOC102603150 (adenylyltransferase and sulfurtransferase MOCS3)
- LOC102605332 (molybdopterin synthase sulfur carrier subunit)
- PGSC0003DMG400028768

Coenzyme metabolism > molybdenum cofactor biosynthesis > modification (1):
- PGSC0003DMG400022125
